Lipid IV(A) biosynthesis in Salegentibacter mishustinae

Class: Glycolipid biosynthesis. Proteins placed by automatic annotation (unreviewed entries).

Sub-pathway: lipid IV(A) from (3R)-3-hydroxytetradecanoyl-[acyl-carrier-protein] and UDP-N-acetyl-alpha-D-glucosamine
Step 2 of 6: UDP-3-O-acyl-N-acetylglucosamine deacetylase (EC 3.5.1.108); 3-hydroxyacyl-[acyl-carrier-protein] dehydratase (EC 4.2.1.59). Genes: lpxC (APR42_05280, A0A0Q9ZGV2)
  a UDP-3-O-[(3R)-3-hydroxyacyl]-N-acetyl-alpha-D-glucosamine + H2O = a UDP-3-O-[(3R)-3-hydroxyacyl]-alpha-D-glucosamine + acetate [RHEA:67816]
  a (3R)-hydroxyacyl-[ACP] = a (2E)-enoyl-[ACP] + H2O [RHEA:13097]
Step 6 of 6: tetraacyldisaccharide 4'-kinase (EC 2.7.1.130). Genes: lpxK (APR42_00645, A0A0Q9ZBH6)
  a lipid A disaccharide + ATP = a lipid IVA + ADP + H(+) [RHEA:67840]
